Organism: Thermoflexus hugenholtzii, genome GCF_018771565.1 (Chloroflexota); 15 of 46 orthologous groups of one pathway present.

- Cas3, CRISPR-Cas type I system-associated endonuclease/helicase Cas3 (COG1203): KNN16_RS05765 (WP_303899832.1, 806 aa), KNN16_RS05790 (WP_303899847.1, 760 aa)
- Csm5, CRISPR-Cas system type III CSM-effector complex subunit Csm5, RAMP superfamily Cas7 group (COG1332): KNN16_RS03615 (WP_303898906.1, 376 aa)
- Csm3, CRISPR-Cas system type III CSM-effector complex subunit Csm3, RAMP superfamily Cas7 group (COG1337): KNN16_RS03625 (WP_303898909.1, 285 aa), KNN16_RS05695 (WP_303899798.1, 221 aa), KNN16_RS05710 (WP_303899806.1, 268 aa), KNN16_RS05715 (WP_303900595.1, 295 aa), KNN16_RS05725 (WP_303899812.1, 282 aa)
- Cas2, CRISPR/Cas system-associated endoribonuclease Cas2 (COG1343): KNN16_RS03600 (WP_303898901.1, 92 aa), KNN16_RS05830 (WP_303899863.1, 87 aa)
- Cas10, CRISPR/Cas system-associated protein Cas10, large subunit of type III CRISPR-Cas systems, contains HD superfamily nuclease domain (COG1353): KNN16_RS03635 (WP_303898914.1, 822 aa), KNN16_RS05690 (WP_303899795.1, 537 aa)
- Csm2, CRISPR-Cas system type III CSM-effector complex small subunit Csm2 (COG1421): KNN16_RS03630 (WP_303898911.1, 147 aa)
- Cas4, CRISPR/Cas system-associated exonuclease Cas4, RecB family (COG1468): KNN16_RS01240 (WP_303898178.1, 168 aa), KNN16_RS05810 (WP_303899856.1, 188 aa)
- Cas1, CRISPR-Cas system-associated integrase Cas1 (COG1518): KNN16_RS03605 (WP_303900587.1, 327 aa), KNN16_RS05825 (WP_303899861.1, 331 aa)
- Csm4, CRISPR-Cas system type III CSM-effector complex subunit Csm4, RAMP superfamily Cas5 group (COG1567): KNN16_RS03620 (WP_303898908.1, 348 aa)
- Cas6, CRISPR/Cas system endoribonuclease Cas6, RAMP superfamily (COG1583): KNN16_RS05685 (WP_303899793.1, 269 aa)
- Cas5, CRISPR/Cas system-associated protein Cas5, RAMP superfamily (COG1688): KNN16_RS05760 (WP_303899830.1, 231 aa), KNN16_RS05785 (WP_303899844.1, 256 aa)
- Cas7, CRISPR-Cas system type I effector complex subunit Cas7,  RAMP superfamily (COG1857): KNN16_RS05755 (WP_303899827.1, 325 aa), KNN16_RS05780 (WP_303899840.1, 309 aa)
- Csa3, CRISPR-associated protein Csa3, CARF domain (COG3415): KNN16_RS01080 (WP_303898147.1, 156 aa)
- Cas6a, CRISPR/Cas system endoribonuclease Cas6, RAMP superfamily (COG5551): KNN16_RS01470 (WP_303898241.1, 278 aa), KNN16_RS03640 (WP_303898917.1, 326 aa)
- Csx10gr5, CRISPR-Cas system type II-D effector complex subunit Csx10, RAMP superfamily Cas5 group (COG5950): KNN16_RS05700 (WP_303899801.1, 407 aa)
Not found in this genome: Cmr4 (COG1336), Cmr1 (COG1367), Csx1 (COG1517), Cmr6 (COG1604), Cmr3 (COG1769), Cas3 (COG2254), Cmr5 (COG3337), Cas9 (COG3513), Cas7 (COG3649), Csm6 (COG4006), Cas4 (COG4343), Cas10d (COG5930), Cas12a (COG5931), Cas3f (COG5932), Cas5f (COG5933), Cas6e (COG5934), Cas6f (COG5935), Cas7f (COG5936), Cas8a4 (COG5937), Cas8b1 (COG5938), Cas8b2 (COG5939), Cas8b3 (COG5940), Cas8c (COG5941), Cas8e (COG5942), Cas8f (COG5943), Cas8g1 (COG5944), Csb1gr7 (COG5945), Csb5gr5 (COG5946), Csc1gr5 (COG5947), Csc2gr7 (COG5948), Cse2gr11 (COG5949)

Pathway or system: CRISPR-Cas system.
